eumelanin biosynthesis

Organism: Citrullus lanatus subsp. vulgaris cv. Charleston Gray
Source: WatermelonCyc enzyme list, placed on PMN pathways by enzyme name (computationally predicted pathway/genome database)

Identifier: PWY-6498
Synonyms: melanochrome biosynthesis; melanogenesis
Pathway class: Other Biosynthesis
Evidence in the reference record: computational

Summary (from the reference record of this pathway):
Summary from MetaCyc:

Eumelanin is a common type of melanin pigment, which is found in hair and skin. There are two types of eumelanin, black and brown, which differ by their pattern of polymer bonds. A small amount of black eumelanin in the absence of other pigments causes grey hair, while a small amount of brown eumelanin in the absence of other pigments causes yellow (blond) color hair.

Spectroscopic studies of the biosynthesis of eumelanin showed that it takes place in three chromophoric phases. The first phase corresponds to the formation of the red pigment L-dopachrome (λmax 475 nm) (see L-dopa and L-dopachrome biosynthesis). The second phase corresponds to a purple intermediate, which was designated melanochrome, with a broad absorption maximum at 540 nm, and the third phase is characterized by a general absorption due to eumelanin.

The oxidation of L-dopachrome to melanochrome occurs spontaneously in vitro but has been shown to be under enzymatic control in vivo. L-dopachrome is converted into two compounds - a spontaneous decarboxylation to 5,6-dihydroxyindole, and an enzymatic tautomerization to 5,6-dihydroxyindole-2-carboxylate [PMID 4031539]. Both of these products are then oxidized to quinones, which are polymerized to form melanochrome and eventually eumelanin.

In vertebrates, the pathway involves the activities of three related proteins, all members of the tyrosinase gene family: tyrosinase (HS01248), tyrosinase-related protein 1 (G-11989) and tyrosinase-related protein 2 (G-11991).

The enzymatic activities of tyrosinase and tyrosinase-related protein 2 (L-dopachrome tautomerase) are well established. Tyrosinase is the initial, rate-limiting enzyme of melanogenesis, catalyzing the first two steps from L-tyrosine via L-dopa to dopaquinone, which goes through a series of spontaneous reactions yielding L-dopachrome (see L-dopa and L-dopachrome biosynthesis). Subsequently, the G-11991-encoded L-dopachrome tautomerase converts L-dopachrome into 5,6-dihydroxyindole-2-carboxylate (DHICA).

The role of the third family member, G-11989, is less clear. Despite its structural similarity to Tyr and Dct, the enzymatic function of Tyrp1 is controversial and might be species-specific [PMID 11775055]. A MONOMER-15620 (DHICA oxidase) activity has been demonstrated for the murine G-11989 protein [PMID 8027058, 7813420, 7855068], but in humans HS01248 and not TYRP1 performs this function [PMID 9758418, 11171088]. As Tyr and Tyrp1 are part of the ‘melanogenic complex’ and are known to form heterodimers, it is possible that the main function of human Tyrp1 is to stabilize tyrosinase [PMID 7787879, 9822646, 18042623].

The two products of L-dopachrome oxidation, indole-5,6-quinone and indole-5,6-quinone-2-carboxylate, polymerize to form a mixture of different dimers and trimers, known under the name melanochrome. The polymerization can be induced by the presence of certain metal ions such as Ni2+ or Zn2+, but could also be catalyzed enzymatically by tyrosinase or by peroxidases. Different routes were shown to result in the formation of different compounds. For example, studies using 5,6-dihydroxyindole as substrate found that the predominant product was the 2-2'-linked dimer 2-(5,6-dihydroxy-1H-indol-2-yl)-1H-indole-5,6-diol when metal ions were added, but the 2-4'-linked dimer 2-(5,6-dihydroxy-1H-indol-4-yl)-1H-indole-5,6-diol when tyrosinase was added. When peroxidase was added to the reaction, the 2-4'-linked dimer was still formed, but a third product, the 2-7'-linked dimer 2-(5,6-dihydroxy-1H-indol-7-yl)-1H-indole-5,6-diol was also present. Similarly, when indole-5,6-quinone-2-carboxylate was used as substrate, the predominant product was the 4-4'-linked dimer 4-(2-carboxylato-5,6-dihydroxy-1H-indol-4-yl)-5,6-dihydroxy-1H-indole-2-carboxylate when metal ions were added, but the 4-7'-linked dimer 7-(2-carboxylato-5,6-dihydroxy-1H-indol-4-yl)-5,6-dihydroxy-1H-indole-2-carboxylate when tyrosinase was added.

Defects in TYR result in various forms of albinism. Mutations in TYRP1 in mice result in brown fur, but mutations in the human gene result in a form of oculocutaneous albinism (OCA3).

Reactions in order:
1. L-dopachrome => 5,6-dihydroxyindole-2-carboxylate (EC 5.3.3.12; DOPACHROME-DELTA-ISOMERASE-RXN)
   enzyme: L-dopachrome tautomerase, encoded by CLCG06G013630, CLCG04G006660, CLCG04G006670
2. 5,6-dihydroxyindole-2-carboxylate + dioxygen + a reduced two electron carrier => indole-5,6-quinone-2-carboxylate + 2 H2O + an oxidized electron carrier (RXN-11406)
   no enzyme is linked to this step in the database
3. H+ + L-dopachrome => 5,6-dihydroxyindole + CO2 (RXN-11403; spontaneous)
4. 5,6-dihydroxyindole + dioxygen + a reduced two electron carrier => indole-5,6-quinone + 2 H2O + an oxidized electron carrier (RXN-11404)
   no enzyme is linked to this step in the database
5. indole-5,6-quinone + indole-5,6-quinone-2-carboxylate + 5,6-dihydroxyindole-2-carboxylate + 5,6-dihydroxyindole => melanochrome (RXN-11408)
   no enzyme is linked to this step in the database
   follows step 2
6. n melanochrome => eumelanin (RXN-11444)
   no enzyme is linked to this step in the database

Genes (3): CLCG06G013630, CLCG04G006660, CLCG04G006670
